UMP biosynthesis via de novo pathway in Methylophilales bacterium MBRS-H7

Class: Pyrimidine metabolism. Proteins placed by automatic annotation (unreviewed entries).

Sub-pathway: (S)-dihydroorotate from bicarbonate
Step 1 of 3: carbamoyl-phosphate synthase (glutamine-hydrolyzing) (EC 6.3.5.5); glutaminase (EC 3.5.1.2). Genes: carA (VI33_05550, A0A0H4IYT1)
  hydrogencarbonate + L-glutamine + 2 ATP + H2O = carbamoyl phosphate + L-glutamate + 2 ADP + phosphate + 2 H(+) [RHEA:18633]
  L-glutamine + H2O = L-glutamate + NH4(+) [RHEA:15889]
Step 1 of 3: carbamoyl-phosphate synthase (glutamine-hydrolyzing) (EC 6.3.5.5); carbamoyl-phosphate synthase (ammonia) (EC 6.3.4.16). Genes: carB (VI33_05555, A0A0H4JCC7)
  hydrogencarbonate + L-glutamine + 2 ATP + H2O = carbamoyl phosphate + L-glutamate + 2 ADP + phosphate + 2 H(+) [RHEA:18633]
  hydrogencarbonate + NH4(+) + 2 ATP = carbamoyl phosphate + 2 ADP + phosphate + 2 H(+) [RHEA:18029]
Step 2 of 3: aspartate carbamoyltransferase (EC 2.1.3.2). Genes: pyrB (VI33_01530, A0A0H4J115)
  carbamoyl phosphate + L-aspartate = N-carbamoyl-L-aspartate + phosphate + H(+) [RHEA:20013]
Step 3 of 3: dihydroorotase (EC 3.5.2.3). Genes: pyrC (VI33_04720, A0A0H4JBZ7)
  (S)-dihydroorotate + H2O = N-carbamoyl-L-aspartate + H(+) [RHEA:24296]

Sub-pathway: orotate from (S)-dihydroorotate (quinone route)
Step 1 of 1: dihydroorotate dehydrogenase (quinone) (EC 1.3.5.2). Genes: pyrD (VI33_04955, A0A0H4JC37)
  (S)-dihydroorotate + a quinone = orotate + a quinol [RHEA:30187]

Sub-pathway: UMP from orotate
Step 1 of 2: orotate phosphoribosyltransferase (EC 2.4.2.10). Genes: pyrE (VI33_04100, A0A0H4J2D8)
  orotidine 5'-phosphate + diphosphate = orotate + 5-phospho-alpha-D-ribose 1-diphosphate [RHEA:10380]
Step 2 of 2: orotidine-5'-phosphate decarboxylase (EC 4.1.1.23). Genes: pyrF (VI33_00900, A0A0H4J002)
  orotidine 5'-phosphate + H(+) = UMP + CO2 [RHEA:11596]
